Organism: Citrus clementina
Source: MapMan bin assignment (PLAZA 5.0)

Genes assigned to this bin (1):
- LOC18037061 (pre-mRNA-processing-splicing factor 8A)

MapMan bin: RNA processing > pre-mRNA splicing > U2-type-intron-specific major spliceosome > U5 small nuclear ribonucleoprotein particle (snRNP) > protein factor (PRPF8/SUS2)
Identifier: 16.2.1.4.4
Parent bin: RNA processing > pre-mRNA splicing > U2-type-intron-specific major spliceosome > U5 small nuclear ribonucleoprotein particle (snRNP)
